A KEGG organism pathway
Organism: Flavobacterium gilvum (Prokaryotes > Bacteria > Bacteroidota > Flavobacterium)
Derived from the reference map by orthology, which does not show that the pathway is active here.

[Reaction sequence 1 (genes listed for only part of it)]
(1) Sulfur-carrier protein => Adenylyl-[sulfur-carrier protein]. Reaction R07459. No gene is listed for this step.
(2) Adenylyl-[sulfur-carrier protein] => Thiocarboxy-[sulfur-carrier protein]. Reaction R07461. No gene is listed for this step.
(3) New starting compound: L-Tyrosine => Iminoglycine. L-Tyrosine + S-Adenosyl-L-methionine + Reduced acceptor <=> Iminoglycine + 4-Cresol + 5'-Deoxyadenosine + L-Methionine + Acceptor (R10246, EC 4.1.99.19). Catalysed by 2-iminoacetate synthase: EM308_06140.
(4) 1-Deoxy-D-xylulose 5-phosphate + Iminoglycine + Thiocarboxy-[sulfur-carrier protein] => 2-[(2R,5Z)-2-Carboxy-4-methylthiazol-5(2H)-ylidene]ethyl phosphate. 1-Deoxy-D-xylulose 5-phosphate + Iminoglycine + Thiocarboxy-[sulfur-carrier protein] <=> 2-[(2R,5Z)-2-Carboxy-4-methylthiazol-5(2H)-ylidene]ethyl phosphate + Sulfur-carrier protein + 2 H2O (R10247, EC 2.8.1.10). Catalysed by thiazole synthase: EM308_06145.
(5) 2-[(2R,5Z)-2-Carboxy-4-methylthiazol-5(2H)-ylidene]ethyl phosphate => 2-(2-Carboxy-4-methylthiazol-5-yl)ethyl phosphate. Reaction R09977. No gene is listed for this step.
(6) New starting compound: Aminoimidazole ribotide => 4-Amino-2-methyl-5-(phosphooxymethyl)pyrimidine. Aminoimidazole ribotide + S-Adenosyl-L-methionine <=> 4-Amino-2-methyl-5-(phosphooxymethyl)pyrimidine + 5'-Deoxyadenosine + L-Methionine + Formate + CO (R03472, EC 4.1.99.17). Catalysed by phosphomethylpyrimidine synthase: EM308_06165.
(7) 4-Amino-2-methyl-5-(phosphooxymethyl)pyrimidine => 4-Amino-5-hydroxymethyl-2-methylpyrimidine diphosphate. ATP + 4-Amino-2-methyl-5-(phosphooxymethyl)pyrimidine <=> ADP + 4-Amino-5-hydroxymethyl-2-methylpyrimidine diphosphate (R04509, EC 2.7.4.7). Catalysed by hydroxymethylpyrimidine/phosphomethylpyrimidine kinase: EM308_06155.
(8) 4-Amino-5-hydroxymethyl-2-methylpyrimidine diphosphate + 2-(2-Carboxy-4-methylthiazol-5-yl)ethyl phosphate => Thiamin monophosphate. 4-Amino-5-hydroxymethyl-2-methylpyrimidine diphosphate + 2-(2-Carboxy-4-methylthiazol-5-yl)ethyl phosphate <=> Thiamin monophosphate + Diphosphate + CO2 (R10712, EC 2.5.1.3). Catalysed by thiamine-phosphate pyrophosphorylase: EM308_06150, EM308_06160.
(9) Thiamin monophosphate => Thiamin diphosphate. ATP + Thiamin monophosphate <=> ADP + Thiamin diphosphate (R00617, EC 2.7.4.16). Catalysed by thiamine-monophosphate kinase: EM308_02540.

[Reaction sequence 2 (genes listed for only part of it)]
(1) 5-(2-Hydroxyethyl)-4-methylthiazole => 4-Methyl-5-(2-phosphooxyethyl)thiazole. Reaction R04448. No gene is listed for this step.
(2) New starting compound: 4-Amino-5-hydroxymethyl-2-methylpyrimidine => 4-Amino-2-methyl-5-(phosphooxymethyl)pyrimidine. ATP + 4-Amino-5-hydroxymethyl-2-methylpyrimidine <=> ADP + 4-Amino-2-methyl-5-(phosphooxymethyl)pyrimidine (R03471, EC 2.7.1.49). Catalysed by hydroxymethylpyrimidine/phosphomethylpyrimidine kinase: EM308_06155.
(3) 4-Amino-2-methyl-5-(phosphooxymethyl)pyrimidine => 4-Amino-5-hydroxymethyl-2-methylpyrimidine diphosphate. Reaction R04509 (EM308_06155), as in step 7 of reaction sequence 1.
(4) 4-Amino-5-hydroxymethyl-2-methylpyrimidine diphosphate + 4-Methyl-5-(2-phosphooxyethyl)thiazole => Thiamin monophosphate. 4-Amino-5-hydroxymethyl-2-methylpyrimidine diphosphate + 4-Methyl-5-(2-phosphooxyethyl)thiazole <=> Diphosphate + Thiamin monophosphate (R03223, EC 2.5.1.3). Catalysed by thiamine-phosphate pyrophosphorylase: EM308_06150, EM308_06160.

[Further reactions]
Thiamin monophosphate => Thiamine. Thiamin monophosphate + H2O <=> Thiamine + Orthophosphate (R02135, EC 3.1.3.100). Catalysed by ribosome biogenesis GTPase / thiamine phosphate phosphatase: EM308_01730.
Thiamine => Thiamin diphosphate. ATP + Thiamine <=> AMP + Thiamin diphosphate (R00619, EC 2.7.6.2). Catalysed by thiamine pyrophosphokinase: EM308_09235.
Thiamin diphosphate => Thiamin monophosphate. Thiamin diphosphate + H2O <=> Thiamin monophosphate + Orthophosphate (R00615, EC 3.6.1.-). Catalysed by ribosome biogenesis GTPase / thiamine phosphate phosphatase: EM308_01730.
Thiamin diphosphate => Thiamin triphosphate. Thiamin diphosphate + ADP <=> Thiamin triphosphate + AMP (R11319, EC 2.7.4.3). Catalysed by adenylate kinase: EM308_01185.
D-Glyceraldehyde 3-phosphate + Pyruvate => 1-Deoxy-D-xylulose 5-phosphate. Pyruvate + D-Glyceraldehyde 3-phosphate <=> 1-Deoxy-D-xylulose 5-phosphate + CO2 (R05636, EC 2.2.1.7). Catalysed by 1-deoxy-D-xylulose-5-phosphate synthase: EM308_05950.
[Enzyme]-cysteine + L-Cysteine => [Enzyme]-S-sulfanylcysteine. [Enzyme]-cysteine + L-Cysteine <=> [Enzyme]-S-sulfanylcysteine + L-Alanine (R07460, EC 2.8.1.7). Catalysed by cysteine desulfurase: EM308_15400.

This pathway is Thiamine metabolism - Flavobacterium gilvum.
KEGG pathway fgl00730
Class: Metabolism > Metabolism of cofactors and vitamins
